Organism: Magnolia biondii
Source: MapMan bin assignment (PLAZA 5.0)

Genes assigned to this bin (1):
- MBI16_g29821_MAGBIO

MapMan bin: Protein translocation > chloroplast > thylakoid membrane Tat translocation system > component cpTatC
Identifier: 23.1.6.1
Parent bin: Protein translocation > chloroplast > thylakoid membrane Tat translocation system
